Organism: Hevea brasiliensis. Proteins placed by automatic annotation (unreviewed entries).

Sub-pathway: IMP from AMP
Step 1 of 1: AMP deaminase (EC 3.5.4.6). Genes: GH714_038178 (A0A6A6LGA6)
  AMP + H2O + H(+) = IMP + NH4(+) [RHEA:14777]

Not placed at a step:
Other members. Genes: GH714_036285 (A0A6A6LPQ0), GH714_017823 (A0A6A6M0U5)

Pathway: IMP biosynthesis via salvage pathway (purine metabolism) in Hevea brasiliensis.
